Pathway: Monobactam biosynthesis - Paraoerskovia sediminicola
KEGG pathway psek00261
Organism: Paraoerskovia sediminicola (Prokaryotes > Bacteria > Actinomycetota > Paraoerskovia)
Genes are placed on KEGG's reference pathway by orthology. The organism may not use every step.
Class: Metabolism > Biosynthesis of other secondary metabolites

Monobactams are beta-lactam antibiotics containing a monocyclic beta-lactam nucleus, which is structurally different from penicillin and cephalosporin core structures with another fused ring. This diagram shows biosynthesis of nocardicin A, a naturally occurring monobactam, via the pentapeptide formed by condensation of L-4-hydroxyphenylglycine (L-pHPG), L-arginine and L-serine. Other naturally occurring monobactams are also shown but the biosynthetic pathway is not yet fully characterized. Sulfazecin and other 3-aminomonobactamic acid derivatives are derived from serine or threonine, and tabtoxinine-beta-lactam is a phytotoxin. Aztreonam, a synthetic monobactam originally isolated as SQ 26,180 from Chromobacterium violaceum, is the first clinically used monobactam.

Reactions
- L-Aspartate => 4-Phospho-L-aspartate. ATP + L-Aspartate <=> ADP + 4-Phospho-L-aspartate (R00480, EC 2.7.2.4). Catalysed by aspartate kinase: GCM125_18270.
- Sulfate => Adenylyl sulfate. ATP + Sulfate <=> Diphosphate + Adenylyl sulfate (R00529, EC 2.7.7.4). Catalysed by sulfate adenylyltransferase subunit 1: GCM125_03890; sulfate adenylyltransferase subunit 2: GCM125_03880.
- Pyruvate + L-Aspartate 4-semialdehyde => (2S,4S)-4-Hydroxy-2,3,4,5-tetrahydrodipicolinate. L-Aspartate 4-semialdehyde + Pyruvate <=> (2S,4S)-4-Hydroxy-2,3,4,5-tetrahydrodipicolinate + H2O (R10147, EC 4.3.3.7). Catalysed by 4-hydroxy-tetrahydrodipicolinate synthase: dapA (GCM125_31960).
- (2S,4S)-4-Hydroxy-2,3,4,5-tetrahydrodipicolinate => 2,3,4,5-Tetrahydrodipicolinate. 2,3,4,5-Tetrahydrodipicolinate + NAD+ + H2O <=> (2S,4S)-4-Hydroxy-2,3,4,5-tetrahydrodipicolinate + NADH + H+ (R04198, EC 1.17.1.8). Catalysed by 4-hydroxy-tetrahydrodipicolinate reductase: dapB (GCM125_32030).
- (2S,4S)-4-Hydroxy-2,3,4,5-tetrahydrodipicolinate => 2,3,4,5-Tetrahydrodipicolinate. 2,3,4,5-Tetrahydrodipicolinate + NADP+ + H2O <=> (2S,4S)-4-Hydroxy-2,3,4,5-tetrahydrodipicolinate + NADPH + H+ (R04199, EC 1.17.1.8). Catalysed by 4-hydroxy-tetrahydrodipicolinate reductase: dapB.

Other genes on the map
- asd (GCM125_18280): aspartate-semialdehyde dehydrogenase [K00133; EC 1.2.1.11]
